Organism: Brevibacterium jeotgali. Proteins placed by automatic annotation (unreviewed entries).

Member: glycine hydroxymethyltransferase (EC 2.1.2.1). Genes: glyA (BJEO58_00010, A0A2H1L0K3)
  (6R)-5,10-methylene-5,6,7,8-tetrahydrofolate + glycine + H2O = (6S)-5,6,7,8-tetrahydrofolate + L-serine [RHEA:15481]
Member: formate--tetrahydrofolate ligase (EC 6.3.4.3). Genes: fhs (BJEO58_02793, A0A2H1L9N8)
  (6S)-5,6,7,8-tetrahydrofolate + formate + ATP = (6R)-10-formyltetrahydrofolate + ADP + phosphate [RHEA:20221]
Member: methenyltetrahydrofolate cyclohydrolase (EC 3.5.4.9); methylenetetrahydrofolate dehydrogenase (NADP(+)) (EC 1.5.1.5). Genes: folD (BJEO58_00009, A0A2H1L225)
  (6R)-5,10-methenyltetrahydrofolate + H2O = (6R)-10-formyltetrahydrofolate + H(+) [RHEA:23700]
  (6R)-5,10-methylene-5,6,7,8-tetrahydrofolate + NADP(+) = (6R)-5,10-methenyltetrahydrofolate + NADPH [RHEA:22812]
Other members. Genes: BJEO58_01129 (A0A2H1L3T0)

Pathway: tetrahydrofolate interconversion (one-carbon metabolism) in Brevibacterium jeotgali.
